Monobactam biosynthesis - Shigella flexneri NCTC1 (serotype 2a)
KEGG pathway sft00261
Organism: Shigella flexneri NCTC1 (serotype 2a) (Prokaryotes > Bacteria > Enterobacteria > Shigella)
The steps and any description are KEGG's general ones. This genome's genes are matched to them by orthology.
Class: Metabolism > Biosynthesis of other secondary metabolites

Monobactams are beta-lactam antibiotics containing a monocyclic beta-lactam nucleus, which is structurally different from penicillin and cephalosporin core structures with another fused ring. This diagram shows biosynthesis of nocardicin A, a naturally occurring monobactam, via the pentapeptide formed by condensation of L-4-hydroxyphenylglycine (L-pHPG), L-arginine and L-serine. Other naturally occurring monobactams are also shown but the biosynthetic pathway is not yet fully characterized. Sulfazecin and other 3-aminomonobactamic acid derivatives are derived from serine or threonine, and tabtoxinine-beta-lactam is a phytotoxin. Aztreonam, a synthetic monobactam originally isolated as SQ 26,180 from Chromobacterium violaceum, is the first clinically used monobactam.

Reactions
- L-Aspartate => 4-Phospho-L-aspartate. ATP + L-Aspartate <=> ADP + 4-Phospho-L-aspartate (R00480, EC 2.7.2.4). Catalysed by aspartate kinase: lysC (NCTC1_04548); bifunctional aspartokinase / homoserine dehydrogenase 1: thrA (NCTC1_00002); bifunctional aspartokinase / homoserine dehydrogenase 2: metL (NCTC1_04348).
- Sulfate => Adenylyl sulfate. ATP + Sulfate <=> Diphosphate + Adenylyl sulfate (R00529, EC 2.7.7.4). Catalysed by sulfate adenylyltransferase subunit 1: cysN (NCTC1_03052); sulfate adenylyltransferase subunit 2: cysD (NCTC1_03053).
- Pyruvate + L-Aspartate 4-semialdehyde => (2S,4S)-4-Hydroxy-2,3,4,5-tetrahydrodipicolinate. L-Aspartate 4-semialdehyde + Pyruvate <=> (2S,4S)-4-Hydroxy-2,3,4,5-tetrahydrodipicolinate + H2O (R10147, EC 4.3.3.7). Catalysed by 4-hydroxy-tetrahydrodipicolinate synthase: dapA (NCTC1_02772).
- (2S,4S)-4-Hydroxy-2,3,4,5-tetrahydrodipicolinate => 2,3,4,5-Tetrahydrodipicolinate. 2,3,4,5-Tetrahydrodipicolinate + NAD+ + H2O <=> (2S,4S)-4-Hydroxy-2,3,4,5-tetrahydrodipicolinate + NADH + H+ (R04198, EC 1.17.1.8). Catalysed by 4-hydroxy-tetrahydrodipicolinate reductase: dapB (NCTC1_00028).
- (2S,4S)-4-Hydroxy-2,3,4,5-tetrahydrodipicolinate => 2,3,4,5-Tetrahydrodipicolinate. 2,3,4,5-Tetrahydrodipicolinate + NADP+ + H2O <=> (2S,4S)-4-Hydroxy-2,3,4,5-tetrahydrodipicolinate + NADPH + H+ (R04199, EC 1.17.1.8). Catalysed by 4-hydroxy-tetrahydrodipicolinate reductase: dapB.

Other genes on the map
- asd (NCTC1_03737): aspartate-semialdehyde dehydrogenase,Aspartate-semialdehyde dehydrogenase,aspartate-semialdehyde dehydrogenase,Aspartate-semialdehyde dehydrogenase,aspartate-semialdehyde dehydrogenase,Semialdehyde dehydrogenase, dimerisation domain [K00133; EC 1.2.1.11]
